MapMan bin: Coenzyme metabolism > iron-sulfur cluster assembly machinery > mitochondrial ISC system > transfer phase > chaperone (HSCB)
Species: Digitaria exilis
Database: MapMan bin assignment (PLAZA 5.0)
Identifier: 7.11.2.2.6
Parent bin: Coenzyme metabolism > iron-sulfur cluster assembly machinery > mitochondrial ISC system > transfer phase

Genes assigned to this bin (4):
Dexi3B01G0030570 Dexi2A01G0033210 DexiUA01G0026010 Dexi2B01G0032040
